Clusters of the STRING functional association network
Organism: Gossypium raimondii

Mixed, incl. PLATZ transcription factor, and Alfin: A0A0D2NZ09, A0A0D2PLZ1, A0A0D2QRP4, A0A0D2R159, A0A0D2SHW0, A0A0D2SJ30, A0A0D2T9W8, A0A0D2TDR9, A0A0D2U2X5, A0A0D2U581, A0A0D2UAC2, A0A0D2W1R2
Mixed, incl. Alfin , and PLATZ transcription factor: A0A0D2NZ09, A0A0D2QRP4, A0A0D2R159, A0A0D2U2X5, A0A0D2U581, A0A0D2W1R2
Mixed, incl. Cold shock domain, and Zinc finger, RanBP2-type superfamily: A0A0D2MC08, A0A0D2MD51, A0A0D2MP34, A0A0D2MRS3, A0A0D2N8L2, A0A0D2NE17, A0A0D2NKF7, A0A0D2P1Q1, A0A0D2P793, A0A0D2P8W6, A0A0D2PZE6, A0A0D2Q2P1, A0A0D2Q7L7, A0A0D2Q932, A0A0D2QK31, A0A0D2QR50, A0A0D2QVU5, A0A0D2QW14, A0A0D2QY36, A0A0D2QZ66, A0A0D2QZ82, A0A0D2RHA4, A0A0D2RVT1, A0A0D2SN07, A0A0D2SY61, A0A0D2T1B3, A0A0D2T5H7, A0A0D2T8T7, A0A0D2TLG8, A0A0D2TLW9, A0A0D2TRU7, A0A0D2U2G8, A0A0D2U554, A0A0D2U911, A0A0D2UT57, A0A0D2V0H8, A0A0D2VVS4
Mixed, incl. PLATZ transcription factor, and Basic helix-loop-helix leucine zipper transcription factor: A0A0D2MQL4, A0A0D2RKX2, A0A0D2TNZ3, A0A0D2TPP4, A0A0D2TRS9
Mixed, incl. Cold shock domain, and Zinc finger, RanBP2-type superfamily: A0A0D2MC08, A0A0D2MD51, A0A0D2MP34, A0A0D2MRS3, A0A0D2N8L2, A0A0D2NE17, A0A0D2P1Q1, A0A0D2P793, A0A0D2PZE6, A0A0D2Q2P1, A0A0D2Q7L7, A0A0D2Q932, A0A0D2QR50, A0A0D2QVU5, A0A0D2QW14, A0A0D2QY36, A0A0D2QZ66, A0A0D2QZ82, A0A0D2RVT1, A0A0D2SN07, A0A0D2SY61, A0A0D2T1B3, A0A0D2T5H7, A0A0D2T8T7, A0A0D2TLW9, A0A0D2TRU7, A0A0D2U2G8, A0A0D2U554, A0A0D2U911, A0A0D2UT57, A0A0D2V0H8, A0A0D2VVS4
Pigment binding, and Response to UV-A: A0A0D2QW44, A0A0D2T3M7, A0A0D2U856, A0A0D2UT95, A4L9G7_GOSRA
Mixed, incl. Cold shock domain, and PTBPH1/PTBPH2, RNA recognition motif 1: A0A0D2MD51, A0A0D2MP34, A0A0D2MRS3, A0A0D2N8L2, A0A0D2NE17, A0A0D2P1Q1, A0A0D2PZE6, A0A0D2Q2P1, A0A0D2Q932, A0A0D2QR50, A0A0D2QW14, A0A0D2QY36, A0A0D2QZ66, A0A0D2RVT1, A0A0D2SN07, A0A0D2SY61, A0A0D2T1B3, A0A0D2T5H7, A0A0D2T8T7, A0A0D2TLW9, A0A0D2U554, A0A0D2UT57, A0A0D2V0H8, A0A0D2VVS4
Mixed, incl. Cold shock domain, and PTBPH1/PTBPH2, RNA recognition motif 1: A0A0D2MP34, A0A0D2MRS3, A0A0D2NE17, A0A0D2P1Q1, A0A0D2PZE6, A0A0D2Q932, A0A0D2QW14, A0A0D2QY36, A0A0D2QZ66, A0A0D2RVT1, A0A0D2SY61, A0A0D2T1B3, A0A0D2T5H7, A0A0D2T8T7, A0A0D2TLW9, A0A0D2UT57, A0A0D2V0H8, A0A0D2VVS4
Mixed, incl. Cold shock domain, and PTBPH1/PTBPH2, RNA recognition motif 1: A0A0D2MP34, A0A0D2MRS3, A0A0D2NE17, A0A0D2P1Q1, A0A0D2PZE6, A0A0D2Q932, A0A0D2QW14, A0A0D2QZ66, A0A0D2T1B3, A0A0D2T5H7, A0A0D2T8T7, A0A0D2UT57, A0A0D2VVS4
Mixed, incl. PRA1 family protein, and PLATZ transcription factor: A0A0D2PT06, A0A0D2QEK3, A0A0D2QNZ7, A0A0D2RI21, A0A0D2SD18
Zinc finger domain, and Cold shock domain: A0A0D2MP34, A0A0D2NE17, A0A0D2P1Q1, A0A0D2T1B3, A0A0D2T5H7
Mixed, incl. Response to peptide hormone, and Dof domain, zinc finger: A0A0D2NSM9, A0A0D2QJV7, A0A0D2R0P2, A0A0D2S221, A0A0D2SUT6
Mixed, incl. Plant specific mitochondrial import receptor subunit TOM20, and Immune effector process: A0A0D2MUS8, A0A0D2N3K9, A0A0D2NVA2, A0A0D2PRQ9, A0A0D2PTS0, A0A0D2Q324, A0A0D2QMA7, A0A0D2R0F7, A0A0D2RA59, A0A0D2RZZ6, A0A0D2S368, A0A0D2SE39, A0A0D2SGJ9, A0A0D2SIF5, A0A0D2T440, A0A0D2TS66, A0A0D2VK04, B456_N026500
Mixed, incl. Plant specific mitochondrial import receptor subunit TOM20, and Immune effector process: A0A0D2MUS8, A0A0D2N3K9, A0A0D2NVA2, A0A0D2Q324, A0A0D2R0F7, A0A0D2RA59, A0A0D2RZZ6, A0A0D2S368, A0A0D2SGJ9, A0A0D2SIF5, A0A0D2VK04, B456_N026500
Mixed, incl. Plant specific mitochondrial import receptor subunit TOM20, and Immune effector process: A0A0D2MUS8, A0A0D2N3K9, A0A0D2NVA2, A0A0D2Q324, A0A0D2RZZ6, A0A0D2VK04, B456_N026500
Mixed, incl. Plant specific mitochondrial import receptor subunit TOM20, and Immune effector process: A0A0D2R0F7, A0A0D2RA59, A0A0D2S368, A0A0D2SGJ9, A0A0D2SIF5
Dehydration-responsive element-binding protein 1A-I, and Ethylene-responsive transcription factor: A0A0D2PYK1, A0A0D2RIJ6, A0A0D2RMU8, A0A0D2T5G5, A0A0D2W7C3
Mixed, incl. Alfin1-like, PHD finger, and PLATZ transcription factor: A0A0D2LY51, A0A0D2LZV0, A0A0D2RDC3, A0A0D2SEG7, A0A0D2TYE6
Mixed, incl. Regulation of glycolytic process, and RING finger protein Unkempt-like: A0A0D2MQC4, A0A0D2R5Z7, A0A0D2RPV8, A0A0D2RT07, A0A0D2VQF5
Mixed, incl. SAP30, C-terminal domain superfamily, and Dof domain, zinc finger: A0A0D2M8L5, A0A0D2MM20, A0A0D2PSL9, A0A0D2R0B6, A0A0D2T708, A0A0D2TPB1, A0A0D2UQZ7
SAP30, C-terminal domain superfamily, and Ethylene-responsive transcription factor: A0A0D2Q1B7, A0A0D2SCK3, A0A0D2TCT7, A0A0D2TMW2, A0A0D2UTS0
Mixed, incl. Dof domain, zinc finger, and PLATZ transcription factor: A0A0D2MI68, A0A0D2PX39, A0A0D2RFN2, A0A0D2RJ07, A0A0D2RN39, A0A0D2RZF8, A0A0D2S018, A0A0D2S2K7, A0A0D2S422, A0A0D2S7Y8, A0A0D2SBY1, A0A0D2SEA6, A0A0D2T516, A0A0D2T6R3, A0A0D2TYV5, A0A0D2US32, A0A0D2UVB3, A0A0D2V4T1, A0A0D2V8U6, A0A0D2VC32
Mixed, incl. Dof domain, zinc finger, and PLATZ transcription factor: A0A0D2MI68, A0A0D2PX39, A0A0D2RFN2, A0A0D2RN39, A0A0D2S018, A0A0D2S2K7, A0A0D2S7Y8, A0A0D2SEA6, A0A0D2T516, A0A0D2TYV5, A0A0D2US32, A0A0D2UVB3, A0A0D2V4T1, A0A0D2V8U6, A0A0D2VC32
PLATZ transcription factor, and Dof domain, zinc finger: A0A0D2RFN2, A0A0D2S2K7, A0A0D2SEA6, A0A0D2T516, A0A0D2UVB3, A0A0D2V8U6
Mixed, incl. Positive regulation of cellular response to heat, and Positive regulation of cell cycle: A0A0D2PX39, A0A0D2RN39, A0A0D2S018, A0A0D2TYV5, A0A0D2US32, A0A0D2V4T1
Mixed, incl. Zinc finger, Dof-type, and Basic leucine zipper 8/43: A0A0D2M5N3, A0A0D2M5Y1, A0A0D2N7Y9, A0A0D2N8E3, A0A0D2N9D0, A0A0D2NKG9, A0A0D2NSY3, A0A0D2PIS0, A0A0D2PV60, A0A0D2PVU7, A0A0D2PWI4, A0A0D2PWI5, A0A0D2PZF7, A0A0D2PZI1, A0A0D2Q1T9, A0A0D2QCX7, A0A0D2QFK3, A0A0D2R8G2, A0A0D2RFH8, A0A0D2RK80, A0A0D2RN72, A0A0D2RQ22, A0A0D2RTA8, A0A0D2S2G5, A0A0D2S7H3, A0A0D2S939, A0A0D2SP71, A0A0D2SS10, A0A0D2STD6, A0A0D2SU79, A0A0D2SZ85, A0A0D2T124, A0A0D2T1C7, A0A0D2T1K6, A0A0D2T3W5, A0A0D2T990, A0A0D2T9D3, A0A0D2TMU0, A0A0D2TNE6, A0A0D2TR96, A0A0D2TRD4, A0A0D2TZ72, A0A0D2UD39, A0A0D2UFF1, A0A0D2UIP4, A0A0D2V8H0, A0A0D2VFC7, A0A0D2VHI0, A0A0D2VZN7
Mixed, incl. Zinc finger, Dof-type, and Meprin and TRAF homology: A0A0D2M5Y1, A0A0D2N7Y9, A0A0D2N8E3, A0A0D2N9D0, A0A0D2NKG9, A0A0D2NSY3, A0A0D2PIS0, A0A0D2PV60, A0A0D2PVU7, A0A0D2PWI5, A0A0D2PZI1, A0A0D2QFK3, A0A0D2R8G2, A0A0D2RK80, A0A0D2RN72, A0A0D2S2G5, A0A0D2S7H3, A0A0D2SP71, A0A0D2STD6, A0A0D2SU79, A0A0D2T1K6, A0A0D2T3W5, A0A0D2T9D3, A0A0D2TMU0, A0A0D2TNE6, A0A0D2TRD4, A0A0D2TZ72, A0A0D2UD39, A0A0D2UFF1, A0A0D2UIP4, A0A0D2V8H0, A0A0D2VFC7, A0A0D2VHI0
Mixed, incl. Zinc finger, Dof-type, and E3 ligase, CCCH-type zinc finger: A0A0D2N8E3, A0A0D2NKG9, A0A0D2PIS0, A0A0D2PVU7, A0A0D2PWI5, A0A0D2QFK3, A0A0D2R8G2, A0A0D2RK80, A0A0D2RN72, A0A0D2S2G5, A0A0D2S7H3, A0A0D2SP71, A0A0D2T1K6, A0A0D2TNE6, A0A0D2TZ72, A0A0D2UFF1, A0A0D2UIP4, A0A0D2V8H0
Embryonic pattern specification, and Zinc finger, Dof-type: A0A0D2PVU7, A0A0D2QFK3, A0A0D2RK80, A0A0D2T1K6, A0A0D2UFF1
Mixed, incl. TAF15/EWS/TLS family, and PTBPH1/PTBPH2, RNA recognition motif 1: A0A0D2QY36, A0A0D2RVT1, A0A0D2SY61, A0A0D2TLW9, A0A0D2V0H8
E3 ligase, CCCH-type zinc finger, and Dof domain, zinc finger: A0A0D2N8E3, A0A0D2R8G2, A0A0D2RN72, A0A0D2TNE6, A0A0D2V8H0
Mixed, incl. Meprin and TRAF homology, and Dof domain, zinc finger: A0A0D2N7Y9, A0A0D2N9D0, A0A0D2PZI1, A0A0D2STD6, A0A0D2T3W5, A0A0D2T9D3, A0A0D2TMU0, A0A0D2TRD4, A0A0D2UD39, A0A0D2VFC7, A0A0D2VHI0
Meprin and TRAF homology, and Dof domain, zinc finger: A0A0D2N7Y9, A0A0D2N9D0, A0A0D2STD6, A0A0D2T3W5, A0A0D2UD39, A0A0D2VFC7
Mixed, incl. Basic leucine zipper 8/43, and Positive regulation of cellular response to heat: A0A0D2PWI4, A0A0D2Q1T9, A0A0D2QCX7, A0A0D2RFH8, A0A0D2RQ22, A0A0D2RTA8, A0A0D2S939, A0A0D2SS10, A0A0D2SZ85, A0A0D2T124, A0A0D2T990, A0A0D2TR96
Mixed, incl. Basic leucine zipper 8/43, and Positive regulation of cellular response to heat: A0A0D2PWI4, A0A0D2RQ22, A0A0D2S939, A0A0D2SZ85, A0A0D2T990, A0A0D2TR96
Dof domain, zinc finger, and DNA-binding domain in plant proteins such as APETALA2 and EREBPs: A0A0D2LRP5, A0A0D2MKN3, A0A0D2N462, A0A0D2NA44, A0A0D2NE20, A0A0D2NLX8, A0A0D2P159, A0A0D2P4Q3, A0A0D2PRS4, A0A0D2PUM5, A0A0D2PWH4, A0A0D2Q9A2, A0A0D2QCQ8, A0A0D2QGY0, A0A0D2R0S1, A0A0D2R3F6, A0A0D2RC76, A0A0D2RCA2, A0A0D2RR61, A0A0D2S0C4, A0A0D2S2P2, A0A0D2SP61, A0A0D2SU54, A0A0D2T239, A0A0D2T5Q6, A0A0D2TMQ0, A0A0D2TYF2, A0A0D2U929, A0A0D2UX37, A0A0D2V9E6, A0A0D2VR94, A0A0D2VXR5
Mixed, incl. Dof domain, zinc finger, and RING finger protein Unkempt-like: A0A0D2LRP5, A0A0D2NA44, A0A0D2NE20, A0A0D2NLX8, A0A0D2P159, A0A0D2PWH4, A0A0D2Q9A2, A0A0D2QCQ8, A0A0D2RC76, A0A0D2RCA2, A0A0D2RR61, A0A0D2S0C4, A0A0D2SP61, A0A0D2SU54, A0A0D2T239, A0A0D2T5Q6, A0A0D2TMQ0, A0A0D2TYF2, A0A0D2V9E6, A0A0D2VR94, A0A0D2VXR5
Mixed, incl. TAF15/EWS/TLS family, and PTBP1-like, RNA recognition motif 2: A0A0D2MD51, A0A0D2N8L2, A0A0D2Q2P1, A0A0D2QR50, A0A0D2SN07, A0A0D2U554
Mixed, incl. Dof domain, zinc finger, and Dehydration-responsive element-binding protein 1A-I: A0A0D2NE20, A0A0D2NLX8, A0A0D2PWH4, A0A0D2QCQ8, A0A0D2RCA2, A0A0D2RR61, A0A0D2S0C4, A0A0D2SP61, A0A0D2T239, A0A0D2T5Q6, A0A0D2TMQ0, A0A0D2TYF2, A0A0D2V9E6, A0A0D2VR94
Dof domain, zinc finger, and DNA-binding domain in plant proteins such as APETALA2 and EREBPs: A0A0D2PWH4, A0A0D2RCA2, A0A0D2S0C4, A0A0D2TMQ0, A0A0D2TYF2
